A KEGG organism pathway
Organism: Enterococcus devriesei (Prokaryotes > Bacteria > Bacilli > Enterococcus)
Genes are placed on KEGG's reference pathway by orthology. The organism may not use every step.
Only part of this genome's gene assignments is listed here.

Reaction sequence 1 (genes listed for only part of it)
Step 1: L-Glutamate => 4-Aminobutanoate. L-Glutamate <=> 4-Aminobutanoate + CO2 (R00261, EC 4.1.1.15). Catalysed by glutamate decarboxylase: AAEO79_01985, AAEO79_16430.
Step 2: 4-Aminobutanoate <=> Succinate semialdehyde. Reaction R01648 or R10178.
Step 3: Succinate semialdehyde => Succinate. Succinate semialdehyde + NAD+ + H2O <=> Succinate + NADH + H+ (R00713, EC 1.2.1.16). Catalysed by succinate-semialdehyde dehydrogenase / glutarate-semialdehyde dehydrogenase: AAEO79_11080. Alternatively: Succinate semialdehyde + NADP+ + H2O <=> Succinate + NADPH + H+ (R00714, EC 1.2.1.16, 1.2.1.79). Catalysed by succinate-semialdehyde dehydrogenase / glutarate-semialdehyde dehydrogenase: AAEO79_11080.

Further reactions
* L-Glutamate <=> Ammonia + 2-Oxoglutarate. L-Glutamate + NADP+ + H2O <=> 2-Oxoglutarate + Ammonia + NADPH + H+ (R00248, EC 1.4.1.13, 1.4.1.4). Catalysed by glutamate dehydrogenase (NADP+): gdhA (AAEO79_07785); glutamate synthase (NADPH) large chain: gltB (AAEO79_09010); glutamate synthase (NADPH) small chain: gltA (AAEO79_06965), AAEO79_09005.
* L-Glutamine + 2-Oxoglutarate => L-Glutamate. 2 L-Glutamate + NADP+ <=> L-Glutamine + 2-Oxoglutarate + NADPH + H+ (R00114, EC 1.4.1.13). Catalysed by glutamate synthase (NADPH) large chain: gltB; glutamate synthase (NADPH) small chain: gltA, AAEO79_09005.
* L-Glutamate => L-Glutamine. ATP + L-Glutamate + Ammonia <=> ADP + Orthophosphate + L-Glutamine (R00253, EC 6.3.1.2). Catalysed by glutamine synthetase: glnA (AAEO79_04580).
* L-Glutamine => Ammonia + L-Glutamate. L-Glutamine + H2O <=> L-Glutamate + Ammonia (R00256, EC 3.5.1.2, 6.3.5.5). Catalysed by carbamoyl-phosphate synthase large subunit: carB (AAEO79_06650); carbamoyl-phosphate synthase small subunit: AAEO79_06645; phosphoribosylformylglycinamidine synthase subunit PurQ / glutaminase: purQ (AAEO79_07140).
* L-Glutamine => Carbamoyl phosphate. 2 ATP + L-Glutamine + HCO3- + H2O <=> 2 ADP + Orthophosphate + L-Glutamate + Carbamoyl phosphate (R00575, EC 6.3.5.5). Catalysed by carbamoyl-phosphate synthase large subunit: carB; carbamoyl-phosphate synthase small subunit: AAEO79_06645.
* L-Glutamine => D-Glucosamine 6-phosphate. L-Glutamine + D-Fructose 6-phosphate <=> L-Glutamate + D-Glucosamine 6-phosphate (R00768, EC 2.6.1.16). Catalysed by glutamine---fructose-6-phosphate transaminase (isomerizing): glmS (AAEO79_07460).
* L-Glutamine => 5-Phosphoribosylamine. 5-Phosphoribosylamine + Diphosphate + L-Glutamate <=> L-Glutamine + 5-Phospho-alpha-D-ribose 1-diphosphate + H2O (R01072, EC 2.4.2.14). Catalysed by amidophosphoribosyltransferase: purF (AAEO79_07130).
* Pyruvate => L-Alanine. L-Alanine + NAD+ + H2O <=> Pyruvate + Ammonia + NADH + H+ (R00396, EC 1.4.1.1). Catalysed by alanine dehydrogenase: ald (AAEO79_07195), ald (AAEO79_15230).
* L-Aspartate => L-Alanine. L-Aspartate <=> L-Alanine + CO2 (R00397, EC 4.1.1.12). Catalysed by aspartate 4-decarboxylase: AAEO79_03710, aspD (AAEO79_15900).
* L-Asparagine => L-Aspartate. L-Asparagine + H2O <=> L-Aspartate + Ammonia (R00485, EC 3.5.1.1). Catalysed by L-asparaginase: AAEO79_02680.
* L-Aspartate <=> D-Aspartate (R00491, EC 5.1.1.13). Catalysed by aspartate racemase: AAEO79_07505.
* L-Aspartate <=> L-Asparagine. ATP + L-Aspartate + L-Glutamine + H2O <=> AMP + Diphosphate + L-Asparagine + L-Glutamate (R00578, EC 6.3.5.4). Catalysed by asparagine synthase (glutamine-hydrolysing): asnB (AAEO79_06825).
* L-Asparagine => 2-Oxosuccinamate. L-Asparagine + 2-Oxo acid <=> 2-Oxosuccinamate + L-Amino acid (R01346, EC 2.6.1.14). Catalysed by asparagine---oxo-acid transaminase: AAEO79_10375.
* L-Aspartate => N6-(1,2-Dicarboxyethyl)-AMP. GTP + IMP + L-Aspartate <=> GDP + Orthophosphate + N6-(1,2-Dicarboxyethyl)-AMP (R01135, EC 6.3.4.4). Catalysed by adenylosuccinate synthase: AAEO79_00065.
* N6-(1,2-Dicarboxyethyl)-AMP => Fumarate. N6-(1,2-Dicarboxyethyl)-AMP <=> Fumarate + AMP (R01083, EC 4.3.2.2). Catalysed by adenylosuccinate lyase: purB (AAEO79_07160).
* L-Aspartate => N-Carbamoyl-L-aspartate. Carbamoyl phosphate + L-Aspartate <=> Orthophosphate + N-Carbamoyl-L-aspartate (R01397, EC 2.1.3.2). Catalysed by aspartate carbamoyltransferase catalytic subunit: AAEO79_06635.
* L-Aspartate => N-(L-Arginino)succinate. ATP + L-Citrulline + L-Aspartate <=> AMP + Diphosphate + N-(L-Arginino)succinate (R01954, EC 6.3.4.5). Catalysed by argininosuccinate synthase: AAEO79_13115.
* N-(L-Arginino)succinate => Fumarate. N-(L-Arginino)succinate <=> Fumarate + L-Arginine (R01086, EC 4.3.2.1). Catalysed by argininosuccinate lyase: argH (AAEO79_13120).

This pathway is Alanine, aspartate and glutamate metabolism - Enterococcus devriesei.
KEGG pathway ede00250
Class: Metabolism > Amino acid metabolism
